Murein Biosynthesis in Methylocaldum szegediense O 12
Subsystem of EMBL GEMs Methylocaldum szegediense O 12, a genome-scale metabolic model of Methylocaldum szegediense O 12. It holds 12 reactions and 9 genes.
The model file names no subsystems; reactions are grouped by the subsystem or pathway that their identifiers have in BiGG, VMH, KEGG or MetaCyc, so a group may be only a fragment of its pathway.

reaction | equation | compartment | EC | gene rule | PMID
Murein D,D-carboxypeptidase (murein5p3p) (periplasm) | H2O + Two linked disacharide pentapeptide and tripeptide murein units (uncrosslinked, middle of chain) → D-Alanine + Two linked disacharide tetrapeptide and tripeptide murein units (uncrosslinked, middle of chain) | periplasm | 3.4.16.4 | WP_026611343.1 or WP_084162375.1 | -
Murein L,D-carboxypeptidase (murein4p3p) (periplasm) | H2O + Two linked disacharide tetrapeptide and tripeptide murein units (uncrosslinked, middle of chain) → D-Alanine + Two linked disacharide tripeptide murein units (uncrosslinked, middle of chain) | periplasm | 3.4.17.13 | - | -
Murein polymerizing transglycosylase | 2 Undecaprenyl-diphospho-N-acetylmuramoyl-(N-acetylglucosamine)-L-ala-D-glu-meso-2,6-diaminopimeloyl-D-ala-D-ala [cytosol] → 2 H+ [cytosol] + 2 Undecaprenyl diphosphate [cytosol] + Two linked disacharide pentapeptide murein units (uncrosslinked, middle of chain) [periplasm] | several | - | WP_026612131.1 or WP_051331368.1 or WP_084161994.1 or (WP_026612131.1 and WP_084162230.1) or (WP_051331368.1 and WP_084162230.1) | -
Murein crosslinking transpeptidase 1A:(A2pm->D-ala) (periplasm) | Two linked disacharide pentapeptide murein units (uncrosslinked, middle of chain) → D-Alanine + Two disacharide linked murein units, pentapeptide crosslinked tetrapeptide (A2pm->D-ala) (middle of chain) | periplasm | - | WP_026609641.1 or WP_026611346.1 or WP_026612131.1 or WP_084161994.1 | -
Murein D,D-carboxypeptidase (murein5px4p) (periplasm) | H2O + Two disacharide linked murein units, pentapeptide crosslinked tetrapeptide (A2pm->D-ala) (middle of chain) → D-Alanine + Two disacharide linked murein units, tetrapeptide corsslinked tetrapeptide (A2pm->D-ala) (middle of chain) | periplasm | 3.4.16.4 | WP_026611343.1 or WP_084162375.1 | -
Murein crosslinking transpeptidase 1B:(A2pm->A2pm) (periplasm) | Two linked disacharide pentapeptide murein units (uncrosslinked, middle of chain) → D-Alanyl-D-alanine + Two disacharide linked murein units, pentapeptide corsslinked tripeptide (A2pm->A2pm) (middle of chain) | periplasm | - | WP_026612131.1 or WP_084161994.1 | -
Murein D,D-carboxypeptidase (murein5p5p) (periplasm) | H2O + Two linked disacharide pentapeptide murein units (uncrosslinked, middle of chain) → D-Alanine + Two linked disacharide pentapeptide and tetrapeptide murein units (uncrosslinked, middle of chain) | periplasm | 3.4.16.4 | WP_026611343.1 or WP_084162375.1 | -
Murein D,D-carboxypeptidase (murein5p4p) (periplasm) | H2O + Two linked disacharide pentapeptide and tetrapeptide murein units (uncrosslinked, middle of chain) → D-Alanine + Two linked disacharide tetrapeptide murein units (uncrosslinked, middle of chain) | periplasm | 3.4.16.4 | WP_026611343.1 or WP_084162375.1 | -
Murein L,D-carboxypeptidase (murein4p4p) (periplasm) | H2O + Two linked disacharide tetrapeptide murein units (uncrosslinked, middle of chain) → D-Alanine + Two linked disacharide tetrapeptide and tripeptide murein units (uncrosslinked, middle of chain) | periplasm | 3.4.17.13 | - | -
Murein polymerizing transglycosylase 2 (three linked units) | Undecaprenyl-diphospho-N-acetylmuramoyl-(N-acetylglucosamine)-L-ala-D-glu-meso-2,6-diaminopimeloyl-D-ala-D-ala [cytosol] + Two linked disacharide pentapeptide murein units (uncrosslinked, middle of chain) [periplasm] → H+ [cytosol] + Undecaprenyl diphosphate [cytosol] + Three linked disacharide pentapeptide murein units (uncrosslinked, middle of chain) [periplasm] | several | - | WP_026611841.1 or WP_026612131.1 or WP_051331368.1 or WP_084161994.1 or (WP_026612131.1 and WP_084162230.1) or (WP_051331368.1 and WP_084162230.1) | -
Murein crosslinking transpeptidase 1A:(A2pm->D-ala) (periplasm) | Three linked disacharide pentapeptide murein units (uncrosslinked, middle of chain) → 2 D-Alanine + Three disacharide linked murein units (pentapeptide crosslinked tetrapeptide (A2pm->D-ala) tetrapeptide corsslinked tetrapeptide (A2pm->D-ala)) (middle of chain) | periplasm | - | WP_026609641.1 or WP_026611346.1 or WP_026612131.1 or WP_084161994.1 | -
Murein D,D-carboxypeptidase (murein5px4px4p) (periplasm) | H2O + Three disacharide linked murein units (pentapeptide crosslinked tetrapeptide (A2pm->D-ala) tetrapeptide corsslinked tetrapeptide (A2pm->D-ala)) (middle of chain) → D-Alanine + Three disacharide linked murein units (tetrapeptide crosslinked tetrapeptide (A2pm->D-ala) & tetrapeptide corsslinked tetrapeptide (A2pm->D-ala)) (middle of chain) | periplasm | 3.4.16.4 | WP_026611343.1 or WP_084162375.1 | -